Purine salvage

Organism: Drosophila melanogaster
Source: Reactome R-DME-74217; GO: purine-containing compound salvage (GO:0043101)

Inferred computationally, by protein orthology, from the curated human pathway; names of forms and residue numbers follow that pathway's proteins.

Part of: Nucleotide salvage

References, PMID: 4620886

Steps, following the curated links (steps without a link are placed after those that make their inputs):

1. Adenine + PRPP => AMP + PPi
Reaction: PRPP + Ade → AMP + PPi
Location: cytosol
Enzyme or catalyst: APRT dimer, adenine phosphoribosyltransferase activity (EC 2.4.2.7)
Where:
  PRPP = 5-O-phosphonato-alpha-D-ribofuranosyl diphosphate(5-)
  Ade = adenine
  APRT dimer = complex of 2 APRT
References, PMID: 457664, 18399692
Leads to: step 2
Leads on, in another pathway, to: PPA1 hydrolyzes pyrophosphate to orthophosphate (in Pyrophosphate hydrolysis)

2. AMP + H2O => IMP + NH4+ (AMPD)
Reaction: H2O + AMP + H+ → NH4+ + IMP
Location: cytosol
Enzyme or catalyst: AMPD tetramers, AMP deaminase activity (EC 3.5.4.6)
Where:
  AMPD tetramers = any of AMPD1 tetramer, AMPD2 tetramer, AMPD3 tetramer
  AMPD1 tetramer = complex of 4 AMPdeam(1-747)
  AMPD2 tetramer = complex of 4 AMPdeam(1-825)
  AMPD3 tetramer = complex of 4 AMPdeam(1-767)
References, PMID: 1429593, 9857047
Follows, from another pathway: Adenylosuccinate => AMP + Fumarate (in Purine ribonucleoside monophosphate biosynthesis)
Leads on, in another pathway, to: IMP + H2O => inosine + phosphate (in Purine catabolism)

3. Deamination of N6-methyl-AMP to form IMP
Reaction: H2O + N(6)-methyl-AMP(2-) + H+ → methylamine + IMP
Location: cytosol
Enzyme or catalyst: MAPDA:Zn, N6-methyl-AMP deaminase activity
Where:
  methylamine = methylammonium
  MAPDA:Zn = complex of MAPDA (Ada), Zn2+
References, PMID: 32144205, 21755941

4. MAPDA hydrolyzes N6-methyl-dAMP to dIMP and methylamine
Reaction: H2O + N(6)-methyl-dAMP(2-) + H+ → methylamine + dIMP
Location: cytosol
Enzyme or catalyst: MAPDA:Zn, N6-methyl-AMP deaminase activity
Where:
  dIMP = 2'-deoxyinosine 5'-phosphate(2-)
References, PMID: 32144205, 21755941

5. alpha-D-ribose 1-phosphate + hypoxanthine => inosine + phosphate
Reaction: Hyp + R1P, dRibP → Ino, dI + Pi
Location: cytosol
Enzyme or catalyst: PNP trimer, purine-nucleoside phosphorylase activity (EC 2.4.2.1)
Where:
  Hyp = hypoxanthine
  R1P, dRibP = any of R1P, dRibP
  R1P = alpha-D-ribose 1-phosphate(2-)
  dRibP = 2-deoxy-D-ribofuranose 1-phosphate(2-)
  Ino, dI = any of Ino, dI
  Ino = inosine
  dI = 2'-deoxyinosine
  PNP trimer = complex of 3 Homologues of PNP
  Homologues of PNP = any of PNP (CG16758), PNP (CG18128)
References, PMID: 3029074, 6771276, 2104852

6. alpha-D-ribose 1-phosphate + guanine => guanosine + phosphate
Reaction: Gua + R1P, dRibP → G, dG + Pi
Location: cytosol
Enzyme or catalyst: PNP trimer, purine-nucleoside phosphorylase activity (EC 2.4.2.1)
Where:
  Gua = guanine
  G, dG = any of Gua-Rib, dG
  Gua-Rib = guanosine
  dG = 2'-deoxyguanosine
References, PMID: 3029074, 6771276, 2104852

7. adenosine + ATP => AMP + ADP + H(+)
Reaction: ATP + Ade-Rib, dA → ADP + (d)AMP + H+
Location: cytosol
Enzyme or catalyst: ADK, adenosine kinase activity (EC 2.7.1.20)
Where:
  Ade-Rib, dA = any of Ade-Rib, dA
  Ade-Rib = adenosine
  dA = 2'-deoxyadenosine
  (d)AMP = any of AMP, dAMP
  dAMP = 2'-deoxyadenosine 5'-monophosphate(2-)
  ADK = complex of Mg2+, Adk2
References, PMID: 6281270, 227870, 9843365, 2999129
Leads on, in another pathway, to: AMP + ATP => 2 ADP (in Interconversion of nucleotide di- and triphosphates)

Participating genes (6): AMPdeam, Ada, Adk2, Aprt, CG16758, CG18128